Organism: Thiothrix eikelboomii. Proteins placed by automatic annotation (unreviewed entries).

Sub-pathway: L-homocysteine from S-adenosyl-L-homocysteine
Step 1 of 1: adenosylhomocysteinase (EC 3.13.2.1). Genes: ahcY (SAMN02745130_01217, A0A1T4W881)
  S-adenosyl-L-homocysteine + H2O = L-homocysteine + adenosine [RHEA:21708]

Pathway: L-homocysteine biosynthesis (amino-acid biosynthesis) in Thiothrix eikelboomii.
